tRNA modification in Roseburia hominis A2-183

Genome GCF_000225345.1 (Clostridia); 34 of 67 orthologous groups present.

- DusA, tRNA-dihydrouridine synthase (COG0042; EC 1.3.1.91): RHOM_RS02095 (WP_014078603.1, 315 aa), RHOM_RS15235 (WP_118097890.1, 333 aa)
- MiaA, tRNA A37 N6-isopentenylltransferase MiaA (COG0324; EC 2.5.1.75): RHOM_RS07530 (WP_044024914.1, 317 aa)
- MiaB, tRNA A37 methylthiotransferase MiaB (COG0621; EC 2.8.4.3): RHOM_RS05370 (WP_014079257.1, 434 aa), RHOM_RS07175 (WP_014079623.1, 446 aa), RHOM_RS08095 (WP_081468037.1, 487 aa)
- TsaB, tRNA A37 threonylcarbamoyladenosine modification protein TsaB (COG1214): RHOM_RS02760 (WP_014078741.1, 240 aa)
- TsaC, tRNA A37 threonylcarbamoyladenosine synthetase subunit TsaC/SUA5/YrdC (COG0009; EC 2.7.7.87): RHOM_RS15630 (WP_014081244.1, 350 aa)
- TsaD, tRNA A37 threonylcarbamoyltransferase TsaD (COG0533; EC 2.3.1.234): RHOM_RS02785 (WP_014078746.1, 341 aa)
- TsaE, tRNA A37 threonylcarbamoyladenosine biosynthesis protein TsaE (COG0802): RHOM_RS02755 (WP_014078740.1, 149 aa)
- TcdA, tRNA A37 threonylcarbamoyladenosine dehydratase (COG1179): RHOM_RS14445 (WP_014081035.1, 251 aa)
- Bud32, tRNA A37 threonylcarbamoyltransferase component Bud32 (COG3642): RHOM_RS11335 (WP_014080447.1, 178 aa)
- TrmB, tRNA G46 N7-methylase TrmB (COG0220; EC 2.1.1.33): RHOM_RS16245 (WP_014081321.1, 212 aa)
- MnmA, tRNA U34 2-thiouridine synthase MnmA/TrmU, contains the PP-loop ATPase domain (COG0482; EC 2.8.1.13): RHOM_RS10935 (WP_014080367.1, 361 aa)
- MnmE, tRNA U34 5-carboxymethylaminomethyl modifying GTPase MnmE/TrmE (COG0486): RHOM_RS16390 (WP_014081351.1, 459 aa)
- MnmG, tRNA U34 5-carboxymethylaminomethyl modifying enzyme MnmG/GidA (COG0445): RHOM_RS16380 (WP_014081349.1, 637 aa)
- PcnB, tRNA nucleotidyltransferase/poly(A) polymerase (COG0617; EC 2.7.7.72): RHOM_RS02220 (WP_014078629.1, 452 aa)
- QueA, S-adenosylmethionine:tRNA-ribosyltransferase-isomerase (queuine synthetase) (COG0809; EC 2.4.99.17): RHOM_RS07760 (WP_014079741.1, 343 aa)
- QueE, 7-carboxy-7-deazaguanine synthase NrdG/QueE (COG0602; EC:4.3.99.3): RHOM_RS04790 (WP_014079139.1, 172 aa)
- SpoU, tRNA G18 (ribose-2'-O)-methylase SpoU (COG0566; EC 2.1.1.34): RHOM_RS03565 (WP_014078891.1, 261 aa), RHOM_RS10890 (WP_044024986.1, 246 aa), RHOM_RS17910 (WP_014079488.1, 336 aa)
- TadA, tRNA(Arg) A34 adenosine deaminase TadA (COG0590; EC 3.5.4.33): RHOM_RS14035 (WP_014080953.1, 159 aa)
- RluF, tRNA(Tyr)-35 pseudouridylate synthase RluF (COG1187): RHOM_RS07220 (WP_014079632.1, 245 aa), RHOM_RS08675 (WP_014079924.1, 254 aa)
- Tgt, Queuine/archaeosine tRNA-ribosyltransferase (COG0343; EC 2.4.2.29): RHOM_RS06075 (WP_014079404.1, 383 aa)
- TilS, tRNA(Ile)-lysidine synthase TilS/MesJ or tRNA-C32 2-thiocytidine synthase TtcA (COG0037; EC 6.3.4.19;EC 2.8.1.-): RHOM_RS02280 (WP_014078642.1, 479 aa), RHOM_RS07410 (WP_014079671.1, 256 aa), RHOM_RS14440 (WP_014081034.1, 388 aa)
- TmcAL, tRNA(Met) C34-N4-acetylcytidine synthase TmcAL (COG1323; EC 6.3.4.-): RHOM_RS09665 (WP_014080125.1, 446 aa)
- Trm4, tRNA-C34 or C48 C5-methylase Trm4/Trm9 (COG0144; EC:2.1.1.229;EC 2.1.1.-): RHOM_RS05840 (WP_014079356.1, 469 aa), RHOM_RS09775 (WP_014080148.1, 444 aa)
- TrmA, tRNA/tmRNA/rRNA uracil-C5-methylase, TrmA/RlmC/RlmD family (COG2265; EC 2.1.1.35;EC 2.1.1.189;EC 2.1.1.190): RHOM_RS01095 (WP_014078439.1, 474 aa), RHOM_RS10595 (WP_014080306.1, 474 aa), RHOM_RS13005 (WP_014080787.1, 578 aa)
- CmoB, tRNA-U34 carboxymethyltransferase CmoB (COG0500; EC 2.5.1.-): RHOM_RS03120 (WP_014078794.1, 393 aa)
- CmoM, tRNA-U34 5-carboxymethoxyuridine methylase CmoM (COG2227; EC:2.1.1.-): RHOM_RS00805 (WP_014078377.1, 447 aa), RHOM_RS00830 (WP_014078382.1, 579 aa)
- TapT, tRNA-U47 aminocarboxypropyltransferase TapT (COG1187; EC:2.5.1.25): RHOM_RS07220 (WP_014079632.1, 245 aa), RHOM_RS08675 (WP_014079924.1, 254 aa)
- TrmK, tRNA-A22 N1-methylase (COG2384; EC 2.1.1.217): RHOM_RS04865 (WP_014079153.1, 240 aa)
- TrmL, tRNA(Leu) C34 or U34 (ribose-2'-O)-methylase TrmL, contains SPOUT domain (COG0219; EC 2.1.1.207): RHOM_RS01390 (WP_044024766.1, 167 aa)
- TrmN6, tRNA1(Val) A37 N6-methylase TrmN6 (COG4123; EC 2.1.1.223): RHOM_RS16190 (WP_014081310.1, 247 aa)
- TrmR, tRNA 5-hydroxyU34 O-methylase TrmR/YrrM (COG4122; EC 2.1.1.-): RHOM_RS05400 (WP_014079263.1, 213 aa)
- Trm14, tRNA-G6 N2-methylase Trm14 (COG0116; EC 2.1.1.256): RHOM_RS02890 (WP_014078753.1, 390 aa), RHOM_RS04820 (WP_014079146.1, 499 aa)
- TruA, tRNA-U38,U39,U40 pseudouridine synthase TruA (COG0101; EC 5.4.99.12): RHOM_RS01410 (WP_044024767.1, 251 aa), RHOM_RS03870 (WP_014078955.1, 256 aa)
- TruB, tRNA-U55 pseudouridine synthase TruB (COG0130; EC 5.4.99.25): RHOM_RS08270 (WP_014079848.1, 307 aa)
Not found in this genome: MiaE (COG4445), Pcc1 (COG2892), Trm11 (COG1041), TrmD (COG0336), MnmC (COG4121), QueC (COG0603), QueD (COG0720), QueFC (COG0780), QueG (COG1600), CCA1 (COG1746), Cgi121 (COG1617), Gcd14 (COG2519), Pus10 (COG1258), SEN2 (COG1676), SelU (COG2603), Tan1 (COG1818), Thg1 (COG4021), TiaS (COG1571), TmcA (COG1444), Trl1 (COG5324), Trm5 (COG2520), Trm7 (COG0293), TrmFO (COG1206), TrmJ (COG0565), Dcm (COG0270), TrmO (COG1720), TrmY (COG1901), Trm1 (COG1867), Trm10 (COG2419), TruD (COG0585), Tyw1 (COG0731), Tyw3 (COG1590),  (COG2117)
